A KEGG organism pathway
Organism: Shewanella alkalitolerans (Prokaryotes > Bacteria > other Gammaproteobacteria > Shewanella)
Genes are placed on KEGG's reference pathway by orthology. The organism may not use every step.

## Reactions
* L-Tyrosine <=> 3-(4-Hydroxyphenyl)pyruvate. L-Tyrosine + 2-Oxoglutarate <=> 3-(4-Hydroxyphenyl)pyruvate + L-Glutamate (R00734, EC 2.6.1.1, 2.6.1.57, 2.6.1.9). Catalysed by aspartate aminotransferase: K0J45_09970; histidinol-phosphate aminotransferase: hisC (K0J45_11255); aromatic-amino-acid transaminase: K0J45_10185.
* Prephenate => 3-(4-Hydroxyphenyl)pyruvate. Prephenate + NAD+ <=> 3-(4-Hydroxyphenyl)pyruvate + CO2 + NADH + H+ (R01728, EC 1.3.1.12). Catalysed by chorismate mutase / prephenate dehydrogenase: tyrA (K0J45_05335).

Name of this pathway: Novobiocin biosynthesis - Shewanella alkalitolerans
KEGG pathway shns00401
Class: Metabolism > Biosynthesis of other secondary metabolites
